A KEGG organism pathway
Organism: Mycoplasma cottewii (Prokaryotes > Bacteria > Mycoplasmatota > Mycoplasma)
Derived from the reference map by orthology, which does not show that the pathway is active here.

## Reaction sequence 1 (genes listed for only part of it)
(1) CO2 + D-Ribulose 1,5-bisphosphate => 3-Phospho-D-glycerate. Reaction R00024. No gene is listed for this step.
(2) 3-Phospho-D-glycerate => 3-Phospho-D-glyceroyl phosphate. ATP + 3-Phospho-D-glycerate <=> ADP + 3-Phospho-D-glyceroyl phosphate (R01512, EC 2.7.2.3). Catalysed by phosphoglycerate kinase: NX779_00990.
(3) 3-Phospho-D-glyceroyl phosphate => D-Glyceraldehyde 3-phosphate. D-Glyceraldehyde 3-phosphate + Orthophosphate + NAD+ <=> 3-Phospho-D-glyceroyl phosphate + NADH + H+ (R01061, EC 1.2.1.12). Catalysed by glyceraldehyde 3-phosphate dehydrogenase (phosphorylating): gap (NX779_00985).
(4) D-Glyceraldehyde 3-phosphate <=> Glycerone phosphate (R01015, EC 5.3.1.1). Catalysed by triosephosphate isomerase (TIM): tpiA (NX779_00965).
(5) D-Glyceraldehyde 3-phosphate + Glycerone phosphate => D-Fructose 1,6-bisphosphate. D-Fructose 1,6-bisphosphate <=> Glycerone phosphate + D-Glyceraldehyde 3-phosphate (R01068, EC 4.1.2.13). Catalysed by fructose-bisphosphate aldolase, class II: fba (NX779_04275).
(6) D-Fructose 1,6-bisphosphate => D-Fructose 6-phosphate. Reaction R00762. No gene is listed for this step.
(7) D-Fructose 6-phosphate + D-Glyceraldehyde 3-phosphate <=> D-Erythrose 4-phosphate + D-Xylulose 5-phosphate (R01067, EC 2.2.1.1). Catalysed by transketolase: tkt (NX779_01340).
(8) D-Erythrose 4-phosphate + Glycerone phosphate => Sedoheptulose 1,7-bisphosphate. Sedoheptulose 1,7-bisphosphate <=> Glycerone phosphate + D-Erythrose 4-phosphate (R01829, EC 4.1.2.13). Catalysed by fructose-bisphosphate aldolase, class II: fba.
(9) From the product of step 7: D-Erythrose 4-phosphate + D-Fructose 6-phosphate => Sedoheptulose 7-phosphate + D-Glyceraldehyde 3-phosphate. Reaction R08575. No gene is listed for this step.
(10) From the product of step 8: Sedoheptulose 1,7-bisphosphate => Sedoheptulose 7-phosphate. Reaction R01845. No gene is listed for this step.
(11) Sedoheptulose 7-phosphate + D-Glyceraldehyde 3-phosphate <=> D-Ribose 5-phosphate + D-Xylulose 5-phosphate (R01641, EC 2.2.1.1). Catalysed by transketolase: tkt.
(12) D-Ribose 5-phosphate <=> D-Ribulose 5-phosphate (R01056, EC 5.3.1.6). Catalysed by ribose 5-phosphate isomerase B: rpiB (NX779_00605).
(13) From the product of step 11: D-Xylulose 5-phosphate => D-Ribulose 5-phosphate. D-Ribulose 5-phosphate <=> D-Xylulose 5-phosphate (R01529, EC 5.1.3.1). Catalysed by ribulose-phosphate 3-epimerase: rpe (NX779_02915).
(14) D-Ribulose 5-phosphate => D-Ribulose 1,5-bisphosphate. Reaction R01523. No gene is listed for this step.

This pathway is Carbon fixation in photosynthetic organisms - Mycoplasma cottewii.
KEGG pathway mcot00710
Class: Metabolism > Energy metabolism
